Peptidoglycan biosynthesis - Methylorubrum sp. GM97
KEGG pathway metq00550
Organism: Methylorubrum sp. GM97 (Prokaryotes > Bacteria > Alphaproteobacteria > Methylorubrum)
Projected from a reference pathway through KEGG orthologs, so not all of it need apply to this organism.
Only part of this genome's gene assignments is listed here.
Class: Metabolism > Glycan biosynthesis and metabolism

## Reactions
UDP-N-acetyl-alpha-D-glucosamine => UDP-N-acetyl-3-(1-carboxyvinyl)-D-glucosamine. Phosphoenolpyruvate + UDP-N-acetyl-alpha-D-glucosamine <=> UDP-N-acetyl-3-(1-carboxyvinyl)-D-glucosamine + Orthophosphate (R00660, EC 2.5.1.7). Catalysed by UDP-N-acetylglucosamine 1-carboxyvinyltransferase: murA (MSPGM_19680).
UDP-N-acetyl-3-(1-carboxyvinyl)-D-glucosamine => UDP-N-acetylmuramate. UDP-N-acetylmuramate + NAD+ <=> UDP-N-acetyl-3-(1-carboxyvinyl)-D-glucosamine + NADH + H+ (R03191, EC 1.3.1.98). Catalysed by UDP-N-acetylmuramate dehydrogenase: murB (MSPGM_29050).
UDP-N-acetylmuramate => UDP-N-acetylmuramoyl-L-alanine. ATP + UDP-N-acetylmuramate + L-Alanine <=> ADP + Orthophosphate + UDP-N-acetylmuramoyl-L-alanine (R03193, EC 6.3.2.8). Catalysed by UDP-N-acetylmuramate--alanine ligase: murC (MSPGM_29030).
UDP-N-acetylmuramoyl-L-alanine => UDP-N-acetylmuramoyl-L-alanyl-D-glutamate. ATP + UDP-N-acetylmuramoyl-L-alanine + D-Glutamate <=> ADP + Orthophosphate + UDP-N-acetylmuramoyl-L-alanyl-D-glutamate (R02783, EC 6.3.2.9). Catalysed by UDP-N-acetylmuramoylalanine--D-glutamate ligase: murD (MSPGM_47580).
UDP-N-acetylmuramoyl-L-alanyl-gamma-D-glutamyl-L-lysine + D-Alanyl-D-alanine => UDPMurNAc(oyl-L-Ala-D-gamma-Glu-L-Lys-D-Ala-D-Ala). ATP + UDP-N-acetylmuramoyl-L-alanyl-gamma-D-glutamyl-L-lysine + D-Alanyl-D-alanine <=> ADP + Orthophosphate + UDPMurNAc(oyl-L-Ala-D-gamma-Glu-L-Lys-D-Ala-D-Ala) (R04573, EC 6.3.2.10). Catalysed by UDP-N-acetylmuramoyl-tripeptide--D-alanyl-D-alanine ligase: murF (MSPGM_47600).
UDPMurNAc(oyl-L-Ala-D-gamma-Glu-L-Lys-D-Ala-D-Ala) + di-trans,poly-cis-Undecaprenyl phosphate => MurAc(oyl-L-Ala-D-gamma-Glu-L-Lys-D-Ala-D-Ala)-diphospho-undecaprenol. UDPMurNAc(oyl-L-Ala-D-gamma-Glu-L-Lys-D-Ala-D-Ala) + di-trans,poly-cis-Undecaprenyl phosphate <=> UMP + MurAc(oyl-L-Ala-D-gamma-Glu-L-Lys-D-Ala-D-Ala)-diphospho-undecaprenol (R05629, EC 2.7.8.13). Catalysed by phospho-N-acetylmuramoyl-pentapeptide-transferase: mraY (MSPGM_47590).
MurAc(oyl-L-Ala-D-gamma-Glu-L-Lys-D-Ala-D-Ala)-diphospho-undecaprenol => Undecaprenyl-diphospho-N-acetylmuramoyl-(N-acetylglucosamine)-L-alanyl-gamma-D-glutamyl-L-lysyl-D-alanyl-D-alanine. MurAc(oyl-L-Ala-D-gamma-Glu-L-Lys-D-Ala-D-Ala)-diphospho-undecaprenol + UDP-N-acetyl-alpha-D-glucosamine <=> Undecaprenyl-diphospho-N-acetylmuramoyl-(N-acetylglucosamine)-L-alanyl-gamma-D-glutamyl-L-lysyl-D-alanyl-D-alanine + UDP (R05662, EC 2.4.1.227). Catalysed by UDP-N-acetylglucosamine--N-acetylmuramyl-(pentapeptide) pyrophosphoryl-undecaprenol N-acetylglucosamine transferase: MSPGM_01750.
UDP-N-acetylmuramoyl-L-alanyl-D-glutamate => UDP-N-acetylmuramoyl-L-alanyl-gamma-D-glutamyl-meso-2,6-diaminopimelate. ATP + UDP-N-acetylmuramoyl-L-alanyl-D-glutamate + meso-2,6-Diaminoheptanedioate <=> ADP + Orthophosphate + UDP-N-acetylmuramoyl-L-alanyl-gamma-D-glutamyl-meso-2,6-diaminopimelate (R02788, EC 6.3.2.13). Catalysed by UDP-N-acetylmuramoyl-L-alanyl-D-glutamate--2,6-diaminopimelate ligase: murE (MSPGM_47610).
UDP-N-acetylmuramoyl-L-alanyl-gamma-D-glutamyl-meso-2,6-diaminopimelate + D-Alanyl-D-alanine => UDP-N-acetylmuramoyl-L-alanyl-D-glutamyl-6-carboxy-L-lysyl-D-alanyl-D-alanine. ATP + UDP-N-acetylmuramoyl-L-alanyl-gamma-D-glutamyl-meso-2,6-diaminopimelate + D-Alanyl-D-alanine <=> ADP + Orthophosphate + UDP-N-acetylmuramoyl-L-alanyl-D-glutamyl-6-carboxy-L-lysyl-D-alanyl-D-alanine (R04617, EC 6.3.2.10). Catalysed by UDP-N-acetylmuramoyl-tripeptide--D-alanyl-D-alanine ligase: murF.
UDP-N-acetylmuramoyl-L-alanyl-D-glutamyl-6-carboxy-L-lysyl-D-alanyl-D-alanine + di-trans,poly-cis-Undecaprenyl phosphate => Undecaprenyl-diphospho-N-acetylmuramoyl-L-alanyl-D-glutamyl-meso-2,6-diaminopimeloyl-D-alanyl-D-alanine. UDP-N-acetylmuramoyl-L-alanyl-D-glutamyl-6-carboxy-L-lysyl-D-alanyl-D-alanine + di-trans,poly-cis-Undecaprenyl phosphate <=> UMP + Undecaprenyl-diphospho-N-acetylmuramoyl-L-alanyl-D-glutamyl-meso-2,6-diaminopimeloyl-D-alanyl-D-alanine (R05630, EC 2.7.8.13). Catalysed by phospho-N-acetylmuramoyl-pentapeptide-transferase: mraY.
Undecaprenyl-diphospho-N-acetylmuramoyl-L-alanyl-D-glutamyl-meso-2,6-diaminopimeloyl-D-alanyl-D-alanine => Undecaprenyl-diphospho-N-acetylmuramoyl-(N-acetylglucosamine)-L-alanyl-D-glutamyl-meso-2,6-diaminopimeloyl-D-alanyl-D-alanine. Undecaprenyl-diphospho-N-acetylmuramoyl-L-alanyl-D-glutamyl-meso-2,6-diaminopimeloyl-D-alanyl-D-alanine + UDP-N-acetyl-alpha-D-glucosamine <=> Undecaprenyl-diphospho-N-acetylmuramoyl-(N-acetylglucosamine)-L-alanyl-D-glutamyl-meso-2,6-diaminopimeloyl-D-alanyl-D-alanine + UDP (R05032, EC 2.4.1.227). Catalysed by UDP-N-acetylglucosamine--N-acetylmuramyl-(pentapeptide) pyrophosphoryl-undecaprenol N-acetylglucosamine transferase: MSPGM_01750.
UDP-N-acetyl-3-(1-carboxyvinyl)-D-glucosamine => UDP-N-acetylmuramate. UDP-N-acetylmuramate + NADP+ <=> UDP-N-acetyl-3-(1-carboxyvinyl)-D-glucosamine + NADPH + H+ (R03192, EC 1.3.1.98). Catalysed by UDP-N-acetylmuramate dehydrogenase: murB.
trans,trans-Farnesyl diphosphate => di-trans,poly-cis-Undecaprenyl diphosphate. trans,trans-Farnesyl diphosphate + 8 Isopentenyl diphosphate <=> di-trans,poly-cis-Undecaprenyl diphosphate + 8 Diphosphate (R06447, EC 2.5.1.31). Catalysed by undecaprenyl diphosphate synthase: MSPGM_20640, uppS1 (MSPGM_40610).
di-trans,poly-cis-Undecaprenyl diphosphate => di-trans,poly-cis-Undecaprenyl phosphate. di-trans,poly-cis-Undecaprenyl diphosphate + H2O <=> di-trans,poly-cis-Undecaprenyl phosphate + Orthophosphate (R05627, EC 3.6.1.27). Catalysed by undecaprenyl-diphosphatase: uppP1 (MSPGM_23700).

## Other genes on the map
ftsW (MSPGM_29010): peptidoglycan glycosyltransferase [K03588; EC 2.4.99.28]
mtgA (MSPGM_24760): peptidoglycan glycosyltransferase [K03814; EC 2.4.99.28]
